Pathway: Folate transport and metabolism - Aurantiacibacter gangjinensis
KEGG pathway egn04981
Organism: Aurantiacibacter gangjinensis (Prokaryotes > Bacteria > Alphaproteobacteria > Aurantiacibacter)
Derived from the reference map by orthology, which does not show that the pathway is active here.
Class: Organismal Systems > Digestive system

Genes
* BMF35_a1749: 5-formyltetrahydrofolate cyclo-ligase [K01934; EC 6.3.3.2]
* BMF35_a1826: Serine hydroxymethyltransferase [K00600; EC 2.1.2.1]
* BMF35_a1227: Thymidylate synthase [K00560; EC 2.1.1.45]
* BMF35_a2297: 5-methyltetrahydrofolate--homocysteine methyltransferase [K00548; EC 2.1.1.13]
* BMF35_a2298: 5-methyltetrahydrofolate--homocysteine methyltransferase [K00548; EC 2.1.1.13]
